7962 (GEMsforTrophicLevels): Cholesterol biosynthesis 2
Organism: Cyprinus carpio
4 reactions and 6 genes.

reaction | equation | compartment | EC | gene rule | PMID
HMR_1533 | 5alpha-cholesta-7,24-dien-3beta-ol + H+ + NADPH → lathosterol + NADP+ | cytosol | 1.3.1.72 | ENSCCRG00000009491 or ENSCCRG00000023789 | 7946524
HMR 1557 | H+ + lathosterol + NADH + O2 → 2 H2O + NAD+ + provitamin D3 | cytosol | 1.14.21.6 | ENSCCRG00000005898 or ENSCCRG00000006973 or ENSCCRG00000019428 | 11731337, 7946524
Cholesterol:NADP+ Delta7-Oxidoreductase | H+ + NADPH + provitamin D3 → cholesterol + NADP+ | cytosol | 1.3.1.21 | ENSCCRG00000002277 | 15670717, 7946524, 9465114
HMR_1558 | H+ + lathosterol + NADPH + O2 → 2 H2O + NADP+ + provitamin D3 | cytosol | 1.14.21.6 | ENSCCRG00000005898 or ENSCCRG00000006973 or ENSCCRG00000019428 | 11731337, 7946524

Genes: ENSCCRG00000009491, ENSCCRG00000023789, ENSCCRG00000005898, ENSCCRG00000006973, ENSCCRG00000019428, ENSCCRG00000002277